Organism: Utricularia gibba
Source: MapMan bin assignment (PLAZA 5.0)

Plastid (16):
unitig_0.g1141, unitig_0.g411, unitig_21.g20770, unitig_21.g20859, unitig_22.g5745, unitig_26.g10113, unitig_26.g9706, unitig_26.g9841, unitig_27.g25147, unitig_37.g11971, unitig_699.g19466, unitig_699.g19471, unitig_736.g22889, unitig_8.g4308, unitig_899.g15602, unitig_90.g27528

Mitochondrion and peroxisome (14):
unitig_52.g17411, unitig_62.g23899, unitig_748.g7110, unitig_578.g16016, unitig_61.g26049, unitig_8.g2975, unitig_749.g13843, unitig_52.g16823, unitig_899.g14712, unitig_52.g16898, unitig_747.g21610, unitig_90.g27451, unitig_0.g2765, unitig_46.g18281

MapMan bin: Cell cycle organisation > organelle division
Identifier: 13.6
Parent bin: Cell cycle organisation
Child terms with annotated genes: Cell cycle organisation > organelle division > plastid division (16); Cell cycle organisation > organelle division > mitochondrion and peroxisome division (14)
